Lactobacillus helsingborgensis strain Bma5 (Tjmoutinho/Lactobacillus), a genome-scale metabolic model of Lactobacillus helsingborgensis: subsystems with one or two reactions
The model file names no subsystems; reactions are grouped by the subsystem or pathway that their identifiers have in BiGG, VMH, KEGG or MetaCyc, so a group may be only a fragment of its pathway.

Limonene and pinene degradation
1. trans-2-Methyl-5-isopropylhexa-2,5-dienal dehydrogenase, EC 1.2.1.-
   H2O + NAD + trans-2-Methyl-5-isopropylhexa-2,5-dienal <=> NADH + 2 H+ + trans-2-Methyl-5-isopropylhexa-2,5-dienoic acid  (cytosol)
   Genes: 1218494_._3_._peg_._1805
2. cis-2-Methyl-5-isopropylhexa-2,5-dienal dehydrogenase, EC 1.2.1.-
   H2O + NAD + cis-2-Methyl-5-isopropylhexa-2,5-dienal <=> NADH + 2 H+ + cis-2-Methyl-5-isopropylhexa-2,5-dienoic acid  (cytosol)
   Genes: 1218494_._3_._peg_._1805

Methane metabolism
1. ATP:D-fructose-6-phosphate 1-phosphotransferase, EC 2.7.1.11
   ATP + D-fructose-6-phosphate <=> ADP + H+ + D-fructose-1,6-bisphosphate  (cytosol)
   Genes: 1218494_._3_._peg_._947 or (1218494_._3_._peg_._1868 or 1218494_._3_._peg_._1869)
2. D-fructose-1,6-bisphosphate D-glyceraldehyde-3-phosphate-lyase (glycerone-phosphate-forming), EC 4.1.2.13
   D-fructose-1,6-bisphosphate <=> Glycerone-phosphate + Glyceraldehyde3-phosphate  (cytosol)
   Genes: 1218494_._3_._peg_._1297

(aminomethyl)phosphonate degradation
1. diphosphate phosphohydrolase, EC 3.6.1.1
   H2O + PPi => 2 Phosphate + H+  (cytosol)
   Genes: 1218494_._3_._peg_._980

beta-Alanine metabolism
1. N-Acetyl-beta-alanine amidohydrolase, EC 3.5.1.21
   H2O + N-Acetyl-beta-alanine <=> Acetate + beta-Alanine  (cytosol)
   Genes: 1218494_._3_._peg_._1719

Phosphonate and phosphinate metabolism
1. CTP:ethanolamine-phosphate cytidylyltransferase, EC 2.7.7.14
   CTP + Ciliatine <=> PPi + H+ + CMPciliatine  (cytosol)
   Genes: 1218494_._3_._peg_._1259

2-deoxy-D-glucose 6-phosphate degradation
1. 2-deoxy-D-gluconate 3-dehydrogenase, EC 1.1.1.125
   NAD + 2-Deoxy-D-gluconate <=> NADH + H+ + 3-Dehydro-2-deoxy-D-gluconate  (cytosol)
   Genes: 1218494_._3_._peg_._755

pyruvate fermentation to opines
1. N-(D-1-carboxyethyl)-beta-alanine:NAD+ oxidoreductase (beta-alanine-forming), EC 1.5.1.26
   H2O + NAD + beta-Alanopine <=> NADH + Pyruvate + H+ + beta-Alanine  (cytosol)
   Genes: 1218494_._3_._peg_._1098

Fatty Acid Degradation
1. Acetyl-CoA:acetyl-CoA C-acetyltransferase, EC 2.3.1.9
   2 Acetyl-CoA <=> CoA + Acetoacetyl-CoA  (cytosol)
   Genes: 1218494_._3_._peg_._671 or 1218494_._3_._peg_._671
2. primary_alcohol:NAD+ oxidoreductase, EC 1.1.1.1, 1.1.1.71
   NAD + 1-Alcohol <=> NADH + H+ + RCHO  (cytosol)
   Genes: 1218494_._3_._peg_._189

poly(ribitol phosphate) wall teichoic acid biosynthesis I (B. subtilis)
1. UDP-N-acetyl-D-mannosamine:N-acetyl-beta-D-glucosaminyldiphosphoundecaprenol beta-1,4-N-acetylmannosaminyltransferase, EC 2.4.1.187
   UDP-N-acetyl-D-mannosamine + Undecaprenyl diphospho N-acetyl-glucosamine <=> UDP + N-Acetyl-beta-D-mannosaminyl-1,4-N-acetyl-D- glucosaminyldiphosphoundecaprenol  (cytosol)
   Genes: 1218494_._3_._peg_._548

fructan biosynthesis
1. sucrose:sucrose 1'-beta-D-fructosyltransferase, EC 2.4.1.99
   2 Sucrose <=> D-Glucose + 1F-beta-D-Fructosylsucrose  (cytosol)
   Genes: 1218494_._3_._peg_._550

glycerol degradation I
1. glycerol transport in/out via diffusion reversible
   Glycerol [cytosol] <=> Glycerol [extracellular]
   Genes: 1218494_._3_._peg_._1087 or 1218494_._3_._peg_._235

citrate lyase activation
1. ATP:3'-dephospho-CoA 5-triphosphoribosyltransferase, EC 2.4.2.52, 2.7.8.25
   ATP + Dephospho-CoA <=> Adenine + 2'-(5''-triphosphoribosyl)-3'-dephospho-CoA  (cytosol)
   Genes: 1218494_._3_._peg_._848

Clavulanic acid biosynthesis
1. rxn03762, EC 2.5.1.66
   L-Arginine + Glyceraldehyde3-phosphate <=> Phosphate + H+ + L-N2-(2-Carboxyethyl)arginine  (cytosol)
   Genes: 1218494_._3_._peg_._1515

Histidine metabolism
1. beta-Alanyl-N(pai)-methyl-L-histidine hydrolase, EC 3.4.13.20, 3.4.13.5
   H2O + Anserine <=> beta-Alanine + 1-Methylhistidine  (cytosol)
   Genes: 1218494_._3_._peg_._565
2. 5-Formiminotetrahydrofolate:L-glutamate N-formiminotransferase, EC 2.1.2.5
   L-Glutamate + 5-Formiminotetrahydrofolate <=> Tetrahydrofolate + N-Formimino-L-glutamate  (cytosol)
   Genes: 1218494_._3_._peg_._1198

Synthesis and degradation of ketone bodies
1. acetyl-CoA:acetoacetyl-CoA C-acetyltransferase (thioester-hydrolysing, carboxymethyl-forming), EC 2.3.3.10, 4.1.3.5
   H2O + Acetyl-CoA + Acetoacetyl-CoA => CoA + H+ + HMG-CoA  (cytosol)
   Genes: 1218494_._3_._peg_._673

Ether lipid metabolism
1. rxn07261, EC 2.7.8.1
   CMP + 2 H+ + Plasmenylethanolamine <=> CDPethanolamine + 1-Alkenyl-2-acylglycerol  (cytosol)
   Genes: 1218494_._3_._peg_._892
2. CDPethanolamine:1-alkyl-2-acylglycerol ethanolaminephosphotransferase, EC 2.7.8.1
   CDPethanolamine + 1-Alkyl-2-acylglycerol <=> CMP + 2 H+ + 1-Alkyl-2-acylglycerophosphoethanolamine  (cytosol)
   Genes: 1218494_._3_._peg_._892

Polycyclic aromatic hydrocarbon degradation
1. rxn03921, EC 1.2.1.-
   H2O + NAD + 1-Hydroxy-2-naphthaldehyde <=> NADH + 2 H+ + 1-Hydroxy-2-naphthoate  (cytosol)
   Genes: 1218494_._3_._peg_._1805
2. 2-formylbenzoate:NAD+ oxidoreductase, EC 1.2.1.78
   H2O + NAD + o-Formylbenzoic acid <=> NADH + 2 H+ + Phthalate  (cytosol)
   Genes: 1218494_._3_._peg_._1805

Lysine degradation
1. 6-Amino-2-oxohexanoate cyclation
   2-Oxo-6-aminocaproate => H2O + H+ + delta1-Piperideine-2-carboxylate  (cytosol)
2. N2-(D-1-carboxylethyl)-L-lysine:NADP+ oxidoreductase (L-lysine-forming), EC 1.5.1.16
   H2O + NADP + Lysopine <=> NADPH + Pyruvate + L-Lysine + H+  (cytosol)
   Genes: 1218494_._3_._peg_._226

Chloroalkane and chloroalkene degradation
1. trans-3-Chloro-2-propene-1-ol:NAD+ oxidoreductase, EC 1.1.1.1
   NAD + trans-3-Chloro-2-propene-1-ol <=> NADH + H+ + 3-Chloroallyl aldehyde  (cytosol)
   Genes: 1218494_._3_._peg_._189
2. cis-3-Chloro-2-propene-1-ol:NAD+ oxidoreductase, EC 1.1.1.1
   NAD + cis-3-Chloro-2-propene-1-ol <=> NADH + H+ + cis-3-Chloroallyl aldehyde  (cytosol)
   Genes: 1218494_._3_._peg_._189

Flavone and flavonol biosynthesis
1. S-Adenosyl-L-methionine:5,7,4'-trihydroxyflavone 4'-O-methyltransferase, EC 2.1.1.75
   S-Adenosyl-L-methionine + Apigenin <=> S-Adenosyl-homocysteine + H+ + Acacetin  (cytosol)
   Genes: 1218494_._3_._peg_._1153

Streptomycin biosynthesis
1. ATP:streptomycin 6-phosphotransferase, EC 2.7.1.72
   ATP + Streptomycin <=> ADP + Streptomycin 6-phosphate  (cytosol)
   Genes: 1218494_._3_._peg_._1868 or 1218494_._3_._peg_._1869
2. ATP:D-glucose 6-phosphotransferase, EC 2.7.1.1, 2.7.1.2
   ATP + D-Glucose <=> ADP + H+ + D-glucose-6-phosphate  (cytosol)
   Genes: 1218494_._3_._peg_._162

rubber biosynthesis
1. Farnesyl diphosphate:Isopentenyl diphosphate farnesyl cistransferase, EC 2.5.1.-
   Isopentenyldiphosphate + Farnesyldiphosphate => PPi + H+ + trans,trans,cis-Geranylgeranyl diphosphate  (cytosol)
   Genes: 1218494_._3_._peg_._1143

Nitrogen metabolism
1. nitrite:NADP+ oxidoreductase, EC 1.7.1.2, 1.7.1.3
   H2O + NADP + Nitrite <=> NADPH + H+ + Nitrate  (cytosol)
   Genes: 1218494_._3_._peg_._1792

sophoraflavanone G biosynthesis
1. dimethylallyl-diphosphate:leachianone-G 2''-dimethylallyltransferase, EC 2.5.1.71
   DMAPP + Leachianone G <=> PPi + H+ + Sophoraflavanone G  (cytosol)
   Genes: 1218494_._3_._peg_._1237

galactitol degradation
1. galactitol-1-phosphate:NAD+ oxidoreductase, EC 1.1.1.251
   NAD + Galactitol 1-phosphate <=> NADH + L-Tagatose 6-phosphate  (cytosol)
   Genes: 1218494_._3_._peg_._200 or 1218494_._3_._peg_._337

glycerol degradation V
1. Phosphoenolpyruvate:glycerone phosphotransferase, EC 2.7.1.121
   Phosphoenolpyruvate + Glycerone <=> Pyruvate + Glycerone-phosphate  (cytosol)
   Genes: 1218494_._3_._peg_._1088 or 1218494_._3_._peg_._1088 or 1218494_._3_._peg_._1089 or 1218494_._3_._peg_._1090

heterolactic fermentation
1. rxn11040, EC 1.1.1.343, 1.1.1.44
   NAD + 6-Phospho-D-gluconate <=> NADH + CO2 + D-Ribulose5-phosphate  (cytosol)
   Genes: 1218494_._3_._peg_._1879

Tryptophan metabolism
1. rxn03366, EC 1.2.1.-
   H2O + NADP + 5-(2'-Formylethyl)-4,6-dihydroxypicolinate <=> NADPH + 2 H+ + 5-(2'-Carboxyethyl)-4,6-dihydroxypicolinate  (cytosol)
   Genes: 1218494_._3_._peg_._1805
2. rxn03365, EC 1.2.1.-
   H2O + NAD + 5-(2'-Formylethyl)-4,6-dihydroxypicolinate <=> NADH + 2 H+ + 5-(2'-Carboxyethyl)-4,6-dihydroxypicolinate  (cytosol)
   Genes: 1218494_._3_._peg_._1805

ATP biosynthesis
1. F(1)-ATPase, EC 3.6.3.14, 7.1.2.2
   ADP [cytosol] + Phosphate [cytosol] + 4 H+ [extracellular] <=> H2O [cytosol] + ATP [cytosol] + 3 H+ [cytosol]
   Genes: 1218494_._3_._peg_._852 and 1218494_._3_._peg_._853 and 1218494_._3_._peg_._854 and 1218494_._3_._peg_._855 and 1218494_._3_._peg_._856

D-Alanine metabolism
1. alanine racemase, EC 5.1.1.1
   L-Alanine <=> D-Alanine  (cytosol)
   Genes: 1218494_._3_._peg_._1468 or 1218494_._3_._peg_._429
2. D-AlanineD-Alanine ligase (ADP-forming), EC 6.3.2.4
   ATP + 2 D-Alanine => ADP + Phosphate + H+ + Ala-Ala  (cytosol)

Citrate cycle (TCA cycle)
1. (S)-malate hydro-lyase (fumarate-forming), EC 4.2.1.2
   L-Malate <=> H2O + Fumarate  (cytosol)
   Genes: 1218494_._3_._peg_._1076

Lipopolysaccharide biosynthesis
1. CTP:3-deoxy-D-manno-octulosonate cytidylyltransferase, EC 2.7.7.38
   CTP + KDO => PPi + H+ + CMP-KDO  (cytosol)
   Genes: 1218494_._3_._peg_._1142

superpathway of methylglyoxal degradation
1. D-lactate dehydrogenase, EC 1.1.-.-, 1.1.2.4, 1.1.5.-
   D-Lactate + Ubiquinone-8 => Pyruvate + Ubiquinol-8  (cytosol)
   Genes: 1218494_._3_._peg_._227 or 1218494_._3_._peg_._529

aerobic respiration I (cytochrome c)
1. dihydronicotinamide adenine dinucleotide-coenzyme Q reductase, EC 1.6.5.2, 1.6.5.3, 1.6.5.9
   NADH + H+ + Ubiquinone-8 => NAD + Ubiquinol-8  (cytosol)
   Genes: 1218494_._3_._peg_._364

lactose degradation II
1. 3-Ketolactose galactohydrolase, EC 3.2.1.23
   H2O + 3-Ketolactose <=> beta-D-Glucose + 3-Keto-beta-D-galactose  (cytosol)
   Genes: 1218494_._3_._peg_._159

Carotenoid biosynthesis
1. violaxanthin-neoxanthin isomerase (epoxide-opening), EC 5.3.99.9
   Violaxanthin <=> Neoxanthin  (cytosol)
   Genes: 1218494_._3_._peg_._1386 or 1218494_._3_._peg_._1633
2. violaxanthin-neoxanthin isomerase (epoxide-opening), EC 5.3.99.9
   9'-cis-Neoxanthin <=> 9-cis-Violaxanthin  (cytosol)
   Genes: 1218494_._3_._peg_._1386 or 1218494_._3_._peg_._1633

Cyanoamino acid metabolism
1. (Z)-phenylacetaldehyde-oxime hydro-lyase, EC 4.99.1.7
   (Z)-Phenylacetaldehyde oxime <=> H2O + Benzyl cyanide  (cytosol)
   Genes: 1218494_._3_._peg_._1468

ophiobolin F biosynthesis
1. geranylgeranyl-diphosphate:isopentenyl-diphosphate transtransferase, EC 2.5.1.81
   Isopentenyldiphosphate + Geranylgeranyl diphosphate => PPi + H+ + pendp  (cytosol)
   Genes: 1218494_._3_._peg_._366

Metabolism of xenobiotics by cytochrome P450
1. Trichloroethanol:NAD+ oxidoreductase, EC 1.1.1.1
   NADH + H+ + Chloral hydrate <=> H2O + NAD + Trichloroethanol  (cytosol)
   Genes: 1218494_._3_._peg_._189

Ascorbate and aldarate metabolism
1. rxn07493, EC 2.7.7.-, 2.7.7.69
   Phosphate + H+ + GDP-L-galactose <=> GDP + L-Galactose 1-phosphate  (cytosol)
   Genes: 1218494_._3_._peg_._963

Glycosphingolipid biosynthesis - ganglio series
1. CMP-N-acetylneuraminate:alpha-N-acetylneuraminyl-2,3-beta-D-galactoside alpha-2,8-N-acetylneuraminyltransferase, EC 2.4.99.8
   CMP-N-acetylneuraminate + GM3 <=> CMP + H+ + GD3  (cytosol)
   Genes: 1218494_._3_._peg_._1206
2. D-Galactosyl-N-acetyl-D-galactosaminyl-(N-acetylneuraminyl)-D- galactosyl-D-glucosylceramide galactohydrolase, EC 3.2.1.23
   H2O + GM1 <=> Galactose + GM2  (cytosol)
   Genes: 1218494_._3_._peg_._159

Benzoate degradation
1. 4-Carboxymuconolactone carboxy-lyase, EC 4.1.1.44
   H+ + 4-Carboxymuconolactone => CO2 + 3-oxoadipate-enol-lactone  (cytosol)
   Genes: 1218494_._3_._peg_._1105 or 1218494_._3_._peg_._1625
2. 4-hydroxybenzoate,NADPH:oxygen oxidoreductase (1-hydroxylating, decarboxylating), EC 1.14.13.64
   H2O + NADP + CO2 + Quinol => NADPH + O2 + 2 H+ + 4-Hydroxybenzoate  (cytosol)

vicianin bioactivation
1. rxn02604, EC 3.2.1.119
   Mandelonitrile + Vicianose <=> H2O + (R)-Vicianin  (cytosol)
   Genes: 1218494_._3_._peg_._351

L-lysine biosynthesis V
1. rxn04658, EC 1.2.1.-
   NADPH + H+ + N2-Acetyl-L-aminoadipyl-delta-phosphate => NADP + Phosphate + N2-Acetyl-L-aminoadipate semialdehyde  (cytosol)
   Genes: 1218494_._3_._peg_._1805

Drug metabolism - other enzymes
1. 5'-deoxy-5-fluorocytidine aminohydrolase, EC 3.5.4.5
   H2O + H+ + 5'-Deoxy-5-fluorocytidine <=> NH3 + Doxifluridine  (cytosol)
   Genes: 1218494_._3_._peg_._1209

C5-Branched dibasic acid metabolism
1. methyloxaloacetate carboxy-lyase (2-oxobutanoate-forming), EC 4.1.1.3
   CO2 + 2-Oxobutyrate <=> H+ + Methyloxaloacetate  (cytosol)
   Genes: 1218494_._3_._peg_._1013

Tyrosine metabolism
1. 4-Hydroxyphenylpyruvate:oxygen oxidoreductase (decarboxylating), EC 1.2.3.13
   O2 + 2 p-hydroxyphenylpyruvate <=> 2 CO2 + 2 4-Hydroxyphenylacetate  (cytosol)
   Genes: 1218494_._3_._peg_._1880
2. 3,4-Dihydroxyphenylethyleneglycol:NAD+ oxidoreductase, EC 1.1.1.1
   NAD + 3,4-Dihydroxyphenylethyleneglycol <=> NADH + H+ + 3,4-Dihydroxymandelaldehyde  (cytosol)
   Genes: 1218494_._3_._peg_._189

sedoheptulose bisphosphate bypass
1. ATP:Sedoheptulose 7-phosphate 1-phosphotransferase, EC 2.7.1.11
   ATP + Sedoheptulose7-phosphate <=> ADP + H+ + Sedoheptulose 1,7-bisphosphate  (cytosol)
   Genes: 1218494_._3_._peg_._947 or (1218494_._3_._peg_._1868 or 1218494_._3_._peg_._1869)

pentose phosphate pathway (oxidative branch) I
1. D-glucose-6-phosphate:NADP+ 1-oxidoreductase, EC 1.1.1.363, 1.1.1.49
   NADP + D-glucose-6-phosphate <=> NADPH + H+ + 6-phospho-D-glucono-1-5-lactone  (cytosol)
   Genes: 1218494_._3_._peg_._1318

Folate biosynthesis
1. 7,8-dihydropteroate:L-glutamate ligase (ADP-forming), EC 6.3.2.12, 6.3.2.17
   ATP + L-Glutamate + Dihydropteroate => ADP + Phosphate + H+ + Dihydrofolate  (cytosol)
   Genes: 1218494_._3_._peg_._880 and 1218494_._3_._peg_._880
2. Tetrahydrofolate:L-glutamate gamma-ligase (ADP-forming), EC 6.3.2.17
   ATP + L-Glutamate + Tetrahydrofolate => ADP + Phosphate + H+ + THF-L-glutamate  (cytosol)
   Genes: 1218494_._3_._peg_._880 and 1218494_._3_._peg_._880

L-isoleucine degradation I
1. (S)-3-methyl-2-oxopentanoate:NAD+ 2-oxidoreductase (CoA-methylbutanoylating), EC 1.2.1.-, 1.2.1.25
   NAD + CoA + 3MOP => NADH + CO2 + 2-Methylbutyryl-CoA  (cytosol)

Fatty acid biosynthesis
1. fatty-acyl-ACP hydrolase, EC 3.1.2.14
   ocdca + ACP => H2O + Octadecanoyl-ACP  (cytosol)
2. FabH, EC 2.3.1.180
   CoA + CO2 + Acetoacetyl-ACP => Acetyl-CoA + Malonyl-acyl-carrierprotein-  (cytosol)

L-leucine degradation I
1. 4-methyl-2-oxopentanoate:NAD+ oxidoreductase (CoA-mehtylpropanoylating), EC 1.2.1.25
   NAD + CoA + 4MOP => NADH + CO2 + Isovaleryl-CoA  (cytosol)

superpathway of chorismate metabolism
1. 1,4-dihydroxy-2-naphthoate octaprenyltransferase, EC 2.5.1.74
   1-4-Dihydroxy-2-naphthoate + Farnesylfarnesylgeraniol => CO2 + PPi + 2-Demethylmenaquinol 8  (cytosol)

enterobacterial common antigen biosynthesis
1. UDP-N-acetyl-D-glucosamine:undecaprenyl-phosphate N-acetyl-D-glucosamine phosphotransferase, EC 2.7.8.33
   UDP-N-acetylglucosamine + Undecaprenylphosphate => UMP + Undecaprenyl diphospho N-acetyl-glucosamine  (cytosol)

glycine betaine biosynthesis IV (from glycine)
1. S-adenosyl-L-methionine:N,N-dimethylglycine N-methyltransferase, EC 2.1.1.-, 2.1.1.157, 2.1.1.161
   S-Adenosyl-homocysteine + H+ + BET => S-Adenosyl-L-methionine + Dimethylglycine  (cytosol)
2. S-adenosyl-L-methionine:sarcosine N-methyltransferase, EC 2.1.1.-, 2.1.1.156, 2.1.1.157
   S-Adenosyl-homocysteine + H+ + Dimethylglycine => S-Adenosyl-L-methionine + Sarcosine  (cytosol)